Alpha-ribazole biosynthesis in Micromonospora zingiberis

Class: Nucleoside biosynthesis. Proteins placed by automatic annotation (unreviewed entries).

Sub-pathway: alpha-ribazole from 5,6-dimethylbenzimidazole
Step 1 of 2: nicotinate-nucleotide--dimethylbenzimidazole phosphoribosyltransferase (EC 2.4.2.21). Genes: cobT (E0H26_18745, A0A4R0GKE8)
  5,6-dimethylbenzimidazole + nicotinate beta-D-ribonucleotide = alpha-ribazole 5'-phosphate + nicotinate + H(+) [RHEA:11196]
